One subsystem of 512402.5 (emmamglass/ProbioticsAndWomensHealth), a genome-scale metabolic model of Mycobacterium heraklionense: 10 reactions and 14 genes.
The model file names no subsystems; reactions are grouped by the subsystem or pathway that their identifiers have in BiGG, VMH, KEGG or MetaCyc, so a group may be only a fragment of its pathway.
Gene identifiers with a prefix, such as arm:ART_0283, appear to be sequence matches in KEGG and can belong to other species.

1. 5-Amino-6-(5-Phosphoribitylamino)Uracil:Nadp+ 1'-Oxidoreductase, EC 1.1.1.193
   5-Amino-6--5-phosphoribitylaminouracil + NADP <-> NADPH + H+ + 5-Amino-6--5-phosphoribosylaminouracil  (cytosol)
   Genes: arm:ART_0283 or mon:G8E03_14050 or sco:SCO6058 or mhib:MHIB_17350

2. 5-amino-6-(5-phosphoribitylamino)uracil phosphatase, EC 3.1.3.-, 3.1.3.104
   H2O + 5-Amino-6--5-phosphoribitylaminouracil -> 4--1-D-Ribitylamino-5-aminouracil + Phosphate  (cytosol)
   Genes: erm:EYR00_04730 or thep:DYI95_000730

3. 5-amino-6-(D-ribitylamino)uracil butanedionetransferase, EC 2.5.1.78
   3-4-dihydroxy-2-butanone4-phosphate + 4--1-D-Ribitylamino-5-aminouracil -> 6-7-Dimethyl-8--1-D-ribityllumazine + 2 H2O + Phosphate + H+  (cytosol)
   Genes: mmin:MMIN_38850

4. 6,7-Dimethyl-8-(1-D-ribityl)lumazine:6,7-dimethyl-8-(1-D-ribityl), EC 2.5.1.9
   H+ + 2 6-7-Dimethyl-8--1-D-ribityllumazine -> Riboflavin + 4--1-D-Ribitylamino-5-aminouracil  (cytosol)
   Genes: mmin:MMIN_38870

5. ATP:riboflavin 5'-phosphotransferase, EC 2.7.1.26
   ATP + Riboflavin <-> ADP + FMN  (cytosol)
   Genes: sbr:SY1_23010 or pak:HMPREF0675_3064 or mmin:MMIN_02440

6. Fmn Hydrolase, EC 3.1.3.-, 3.1.3.102, 3.1.3.2
   H2O + FMN -> Riboflavin + Phosphate + H+  (cytosol)
   Genes: erm:EYR00_04730 or pak:HMPREF0675_3064

7. ATP:FMN adenylyltransferase, EC 2.7.7.2
   ATP + FMN -> PPi + FAD  (cytosol)
   Genes: sbr:SY1_23010 or mig:Metig_0700 or mmin:MMIN_02440

8. 3,4-Dihydroxy-2-butanone 4-phosphate synthase, EC 4.1.99.12
   D-Ribulose5-phosphate -> Formate + H+ + 3-4-dihydroxy-2-butanone4-phosphate  (cytosol)
   Genes: mmin:MMIN_38860

9. GTP 7,8-8,9-dihydrolase (diphosphate-forming), EC 3.5.4.25
   3 H2O + GTP -> PPi + Formate + 3 H+ + 2,5-Diamino-6-(5'-phosphoribosylamino)-4-pyrimidineone  (cytosol)
   Genes: mmin:MMIN_38860 or arn:CGK93_10245

10. 2,5-Diamino-6-hydroxy-4-(5-phosphoribosylamino)-pyrimidine 2-aminohydrolase, EC 3.5.4.26
   2,5-Diamino-6-(5'-phosphoribosylamino)-4-pyrimidineone + H2O + H+ -> 5-Amino-6--5-phosphoribosylaminouracil + NH3  (cytosol)
   Genes: arm:ART_0283 or mon:G8E03_14050 or mhib:MHIB_17350

Genes: arm:ART_0283, mon:G8E03_14050, mhib:MHIB_17350, sco:SCO6058, erm:EYR00_04730, thep:DYI95_000730, pak:HMPREF0675_3064, sbr:SY1_23010, mmin:MMIN_02440, mig:Metig_0700, mmin:MMIN_38850, mmin:MMIN_38860, arn:CGK93_10245, mmin:MMIN_38870

Subsystem: Riboflavin metabolism